Organism: Paenibacillus cellulosilyticus. Proteins placed by automatic annotation (unreviewed entries).

Sub-pathway: L-cysteine from L-serine
Step 1 of 2: serine O-acetyltransferase (EC 2.3.1.30). Genes: DFQ01_13225 (A0A2V2YLE9)
  L-serine + acetyl-CoA = O-acetyl-L-serine + CoA [RHEA:24560]
Step 2 of 2: cysteine synthase (EC 2.5.1.47). Genes: DFQ01_12394 (A0A2V2YNP4), DFQ01_11019 (A0A2V2YUT6), DFQ01_103149 (A0A2V2YWQ4), DFQ01_102308 (A0A2V2Z2T6)
  O-acetyl-L-serine + hydrogen sulfide = L-cysteine + acetate [RHEA:14829]

Pathway: L-cysteine biosynthesis (amino-acid biosynthesis) in Paenibacillus cellulosilyticus.
